# Citrate cycle (TCA cycle) - Actinobacillus lignieresii
KEGG pathway alig00020
Organism: Actinobacillus lignieresii (Prokaryotes > Bacteria > other Gammaproteobacteria > Actinobacillus)
The steps and any description are KEGG's general ones. This genome's genes are matched to them by orthology.
Class: Metabolism > Carbohydrate metabolism

The citrate cycle (TCA cycle, Krebs cycle) is an important aerobic pathway for the final steps of the oxidation of carbohydrates and fatty acids. The cycle starts with acetyl-CoA, the activated form of acetate, derived from glycolysis and pyruvate oxidation for carbohydrates and from beta oxidation of fatty acids. The two-carbon acetyl group in acetyl-CoA is transferred to the four-carbon compound of oxaloacetate to form the six-carbon compound of citrate. In a series of reactions two carbons in citrate are oxidized to CO2 and the reaction pathway supplies NADH for use in the oxidative phosphorylation and other metabolic processes. The pathway also supplies important precursor metabolites including 2-oxoglutarate. At the end of the cycle the remaining four-carbon part is transformed back to oxaloacetate. According to the genome sequence data, many organisms seem to lack genes for the full cycle, but contain genes for specific segments.

## Citrate cycle, second carbon oxidation, 2-oxoglutarate => oxaloacetate (module M00011, complete in this genome)
1. 2-Oxoglutarate + Enzyme N6-(lipoyl)lysine => [Dihydrolipoyllysine-residue succinyltransferase] S-succinyldihydrolipoyllysine. 2-Oxoglutarate + Thiamin diphosphate <=> 3-Carboxy-1-hydroxypropyl-ThPP + CO2 (R00621, EC 1.2.4.2). Catalysed by 2-oxoglutarate dehydrogenase E1 component: sucA (NCTC10568_01056). Then: 3-Carboxy-1-hydroxypropyl-ThPP + Enzyme N6-(lipoyl)lysine <=> [Dihydrolipoyllysine-residue succinyltransferase] S-succinyldihydrolipoyllysine + Thiamin diphosphate (R03316, EC 1.2.4.2). Catalysed by 2-oxoglutarate dehydrogenase E1 component: sucA. Alternatively: 2-Oxoglutarate + Enzyme N6-(lipoyl)lysine <=> [Dihydrolipoyllysine-residue succinyltransferase] S-succinyldihydrolipoyllysine + CO2 (R01700, EC 1.2.4.2). Catalysed by 2-oxoglutarate dehydrogenase E1 component: sucA.
2. [Dihydrolipoyllysine-residue succinyltransferase] S-succinyldihydrolipoyllysine <=> Succinyl-CoA + Enzyme N6-(dihydrolipoyl)lysine. Succinyl-CoA + Enzyme N6-(dihydrolipoyl)lysine <=> CoA + [Dihydrolipoyllysine-residue succinyltransferase] S-succinyldihydrolipoyllysine (R02570, EC 2.3.1.61). Catalysed by 2-oxoglutarate dehydrogenase E2 component (dihydrolipoamide succinyltransferase): sucB (NCTC10568_01057).
3. Enzyme N6-(dihydrolipoyl)lysine <=> Enzyme N6-(lipoyl)lysine. Enzyme N6-(dihydrolipoyl)lysine + NAD+ <=> Enzyme N6-(lipoyl)lysine + NADH + H+ (R07618, EC 1.8.1.4). Catalysed by dihydrolipoyl dehydrogenase: lpdA (NCTC10568_00585).
4. Succinyl-CoA <=> Succinate. ATP + Succinate + CoA <=> ADP + Orthophosphate + Succinyl-CoA (R00405, EC 6.2.1.5). Catalysed by succinyl-CoA synthetase alpha subunit: sucD (NCTC10568_01060); succinyl-CoA synthetase beta subunit: sucC (NCTC10568_01059).
5. Succinate <=> Fumarate. Quinone + Succinate <=> Hydroquinone + Fumarate (R02164, EC 1.3.5.1). Catalysed by succinate dehydrogenase flavoprotein subunit: frdA_3 (NCTC10568_01871); succinate dehydrogenase iron-sulfur subunit: frdB (NCTC10568_01870); succinate dehydrogenase subunit C: frdC (NCTC10568_01869); succinate dehydrogenase subunit D: frdD (NCTC10568_01868).
6. Fumarate <=> (S)-Malate. (S)-Malate <=> Fumarate + H2O (R01082, EC 4.2.1.2). Catalysed by fumarate hydratase, class II: fumC (NCTC10568_02133).
7. (S)-Malate => Oxaloacetate. (S)-Malate + NAD+ <=> Oxaloacetate + NADH + H+ (R00342, EC 1.1.1.37). Catalysed by malate dehydrogenase: mdh (NCTC10568_01610). Alternatively: (S)-Malate + Quinone <=> Oxaloacetate + Hydroquinone (R00361, EC 1.1.5.4). Catalysed by malate dehydrogenase (quinone): mqo (NCTC10568_01812).

## Pyruvate oxidation, pyruvate => acetyl-CoA (module M00307, complete in this genome)
1. Pyruvate + Thiamin diphosphate => 2-(alpha-Hydroxyethyl)thiamine diphosphate. Pyruvate + Thiamin diphosphate <=> 2-(alpha-Hydroxyethyl)thiamine diphosphate + CO2 (R00014, EC 1.2.4.1). Catalysed by pyruvate dehydrogenase E1 component: aceE (NCTC10568_00583).
2. 2-(alpha-Hydroxyethyl)thiamine diphosphate + Enzyme N6-(lipoyl)lysine <=> [Dihydrolipoyllysine-residue acetyltransferase] S-acetyldihydrolipoyllysine + Thiamin diphosphate (R03270, EC 1.2.4.1). Catalysed by pyruvate dehydrogenase E1 component: aceE.
3. [Dihydrolipoyllysine-residue acetyltransferase] S-acetyldihydrolipoyllysine <=> Acetyl-CoA + Enzyme N6-(dihydrolipoyl)lysine. Acetyl-CoA + Enzyme N6-(dihydrolipoyl)lysine <=> CoA + [Dihydrolipoyllysine-residue acetyltransferase] S-acetyldihydrolipoyllysine (R02569, EC 2.3.1.12). Catalysed by pyruvate dehydrogenase E2 component (dihydrolipoyllysine-residue acetyltransferase): aceF (NCTC10568_00584).
Alternative to steps 1-3: Pyruvate => Acetyl-CoA. Pyruvate + CoA + NAD+ <=> Acetyl-CoA + CO2 + NADH + H+ (R00209, EC 1.2.1.104). Catalysed by pyruvate dehydrogenase E1 component: aceE; dihydrolipoyl dehydrogenase: lpdA; pyruvate dehydrogenase E2 component (dihydrolipoyllysine-residue acetyltransferase): aceF.
4. Enzyme N6-(dihydrolipoyl)lysine <=> Enzyme N6-(lipoyl)lysine. Reaction R07618 (lpdA), as in step 3 of module M00011.

## Further reactions
Oxaloacetate => Phosphoenolpyruvate. ATP + Oxaloacetate <=> ADP + Phosphoenolpyruvate + CO2 (R00341, EC 4.1.1.49). Catalysed by phosphoenolpyruvate carboxykinase (ATP): pckA (NCTC10568_00555).

## Compounds on the reference map, across all species
Pyruvate; Acetyl-CoA; 2-Oxoglutarate; Oxaloacetate; Succinate; Thiamin diphosphate; Phosphoenolpyruvate; Succinyl-CoA; Fumarate; (S)-Malate; Citrate; Isocitrate; cis-Aconitate; 2-(alpha-Hydroxyethyl)thiamine diphosphate; Oxalosuccinate; 3-Carboxy-1-hydroxypropyl-ThPP; Enzyme N6-(lipoyl)lysine; Enzyme N6-(dihydrolipoyl)lysine; [Dihydrolipoyllysine-residue succinyltransferase] S-succinyldihydrolipoyllysine; [Dihydrolipoyllysine-residue acetyltransferase] S-acetyldihydrolipoyllysine

## Modules complete in this genome
Citrate cycle, second carbon oxidation, 2-oxoglutarate => oxaloacetate (M00011)
Gluconeogenesis, oxaloacetate => fructose-6P (M00003)
Pyruvate oxidation, pyruvate => acetyl-CoA (M00307)

## Related pathways
Glycolysis / Gluconeogenesis; Ascorbate and aldarate metabolism; Fatty acid biosynthesis; Fatty acid degradation; Oxidative phosphorylation; Arginine biosynthesis; Alanine, aspartate and glutamate metabolism; Valine, leucine and isoleucine degradation; Tyrosine metabolism; D-Amino acid metabolism; Glyoxylate and dicarboxylate metabolism
